Organism: Lupinus angustifolius. Proteins placed by automatic annotation (unreviewed entries).

Sub-pathway: UDP-alpha-D-xylose from UDP-alpha-D-glucuronate
Step 1 of 1: UDP-glucuronate decarboxylase (EC 4.1.1.35). Genes: TanjilG_11311 (A0A1J7I553), TanjilG_17189 (A0A4P1R0Z5), TanjilG_23551 (A0A4P1R9V1), TanjilG_03290 (A0A4P1RDQ6), TanjilG_24654 (A0A4P1RKJ9)
  UDP-alpha-D-glucuronate + H(+) = UDP-alpha-D-xylose + CO2 [RHEA:23916]

Not placed at a step:
Other members. Genes: TanjilG_06229 (A0A1J7HTL1), TanjilG_08157 (A0A1J7IMS3), TanjilG_21595 (A0A4P1QUM5), TanjilG_26353 (A0A4P1R370), TanjilG_28611 (A0A4P1RJ91), TanjilG_21427 (A0A4P1RMU6)

Pathway: UDP-alpha-D-xylose biosynthesis (nucleotide-sugar biosynthesis) in Lupinus angustifolius.
